Organism: Rhagologus leucostigma. Proteins placed by automatic annotation (unreviewed entries).

Sub-pathway: AMP from IMP
Step 2 of 2: adenylosuccinate lyase (EC 4.3.2.2). Genes: Adsl (RHALEU_R06242, A0A7K8CEW7)
  N(6)-(1,2-dicarboxyethyl)-AMP = fumarate + AMP [RHEA:16853]
  (2S)-2-[5-amino-1-(5-phospho-beta-D-ribosyl)imidazole-4-carboxamido]succinate = 5-amino-1-(5-phospho-beta-D-ribosyl)imidazole-4-carboxamide + fumarate [RHEA:23920]

Pathway: AMP biosynthesis via de novo pathway (purine metabolism) in Rhagologus leucostigma.
